Lipid metabolism > lipid degradation > triacylglycerol lipase activities > diacyl-/triacylglycerol lipase activities > lipase (Patatin/SDP)
Eragrostis curvula, MapMan bin assignment (PLAZA 5.0)

Identifier: 5.7.1.2.1
Parent bin: Lipid metabolism > lipid degradation > triacylglycerol lipase activities > diacyl-/triacylglycerol lipase activities

Genes assigned to this bin (2):
- EJB05_03891
- EJB05_16896
